Flp/Tad pili in Candidatus Rickettsiella viridis Ap-RA04

Genome GCF_003966755.1 (Gammaproteobacteria); 1 of 12 orthologous groups present.

- CpaF, Flp/Tad pilus assembly ATPase CpaF/TadA (COG4962): DMP02_RS01230 (WP_126322299.1, 323 aa)
Not found in this genome: CpaA (COG4960), CpaB (COG3745), CpaC (COG4964), CpaE (COG4963), Flp (COG3847), RcpB (COG6008), TadB (COG4965), TadC (COG2064), TadD (COG5010), TadE (COG4961), TadF (COG6007)
